Organism: Natrinema pellirubrum DSM 15624. Proteins placed by automatic annotation (unreviewed entries).

Sub-pathway: UDP-N-acetyl-alpha-D-glucosamine from N-acetyl-alpha-D-glucosamine 1-phosphate
Step 1 of 1: UDP-N-acetylglucosamine diphosphorylase (EC 2.7.7.23); glucosamine-1-phosphate N-acetyltransferase (EC 2.3.1.157). Genes: C488_13463 (L0JPY0)
  N-acetyl-alpha-D-glucosamine 1-phosphate + UTP + H(+) = UDP-N-acetyl-alpha-D-glucosamine + diphosphate [RHEA:13509]
  alpha-D-glucosamine 1-phosphate + acetyl-CoA = N-acetyl-alpha-D-glucosamine 1-phosphate + CoA + H(+) [RHEA:13725]

Pathway: UDP-N-acetyl-alpha-D-glucosamine biosynthesis (nucleotide-sugar biosynthesis) in Natrinema pellirubrum DSM 15624.
